# Benzoate degradation - Paenibacillus polymyxa CR1
KEGG pathway ppol00362
Organism: Paenibacillus polymyxa CR1 (Prokaryotes > Bacteria > Bacilli > Paenibacillus)
Genes are placed on KEGG's reference pathway by orthology. The organism may not use every step.
Class: Metabolism > Xenobiotics biodegradation and metabolism

Reactions
* Cyclohexane-1-carboxylate => trans-4-Hydroxycyclohexanecarboxylate. Cyclohexane-1-carboxylate + 2 Reduced ferredoxin + Oxygen + 2 H+ <=> trans-4-Hydroxycyclohexanecarboxylate + 2 Oxidized ferredoxin + H2O (R13327, EC 1.14.15.40). Catalysed by 3-phenylpropionate/trans-cinnamate dioxygenase ferredoxin reductase component: X809_40900; ferredoxin, 2Fe-2S: X809_31095.
* Catechol => 2-Hydroxymuconate semialdehyde. Catechol + Oxygen <=> 2-Hydroxymuconate semialdehyde (R00816, EC 1.13.11.2). Catalysed by catechol 2,3-dioxygenase: X809_29390.
* 2-Hydroxymuconate <=> gamma-Oxalocrotonate (R03966, EC 5.3.2.6). Catalysed by 4-oxalocrotonate tautomerase: X809_34300.
* 2-Carboxy-2,5-dihydro-5-oxofuran-2-acetate <=> 2-Oxo-2,3-dihydrofuran-5-acetate. 2-Carboxy-2,5-dihydro-5-oxofuran-2-acetate <=> 2-Oxo-2,3-dihydrofuran-5-acetate + CO2 (R03470, EC 4.1.1.44). Catalysed by 4-carboxymuconolactone decarboxylase: X809_08815, X809_29230.
* (S)-3-Hydroxybutanoyl-CoA => Acetoacetyl-CoA. (S)-3-Hydroxybutanoyl-CoA + NADP+ <=> Acetoacetyl-CoA + NADPH + H+ (R01976, EC 1.1.1.157). Catalysed by 3-hydroxybutyryl-CoA dehydrogenase: X809_30800.
* Acetoacetyl-CoA => Acetyl-CoA. 2 Acetyl-CoA <=> CoA + Acetoacetyl-CoA (R00238, EC 2.3.1.9). Catalysed by acetyl-CoA C-acetyltransferase: X809_06085.
* 3-Sulfocatechol => 2-Hydroxymuconate. 3-Sulfocatechol + Oxygen + H2O <=> 2-Hydroxymuconate + Sulfite (R07795, EC 1.13.11.2). Catalysed by catechol 2,3-dioxygenase: X809_29390.

Compounds on the reference map, across all species
Pyruvate; Acetyl-CoA; Oxaloacetate; Acetaldehyde; Catechol; Succinyl-CoA; Phenol; 4-Hydroxybenzoate; Benzoate; 2,3-Dihydroxybenzoate; 3,4-Dihydroxybenzoate; Acetoacetyl-CoA; Benzoyl-CoA; Glutaryl-CoA; Hydroquinone; 3-Hydroxybenzoate; 2-Hydroxy-2,4-pentadienoate; 2,5-Dihydroxybenzoate; 2-Hydroxymuconate semialdehyde; 3-Oxoadipate; Crotonoyl-CoA; Pimeloyl-CoA; (S)-3-Hydroxybutanoyl-CoA; 3-Carboxy-cis,cis-muconate; 2-Carboxy-2,5-dihydro-5-oxofuran-2-acetate; Benzene; Resorcinol; 2-Maleylacetate; 3-Oxoadipyl-CoA; Glutaconyl-1-CoA; cis,cis-Muconate; 2-Hydroxymuconate; 4-Methoxybenzoate; Benzene-1,2,4-triol; 4-Hydroxybenzoyl-CoA; gamma-Oxalocrotonate; 2-Oxo-2,3-dihydrofuran-5-acetate; 4-Hydroxy-2-oxopentanoate; 2-Pyrone-4,6-dicarboxylate; 3-Hydroxy-cis,cis-muconate; 4-Oxocyclohexanecarboxylate; cis-1,2-Dihydrobenzene-1,2-diol; 4-Carboxy-4-hydroxy-2-oxoadipate; (1E,3E)-4-Hydroxybuta-1,3-diene-1,2,4-tricarboxylate; trans-4-Hydroxycyclohexanecarboxylate; (1E)-4-Oxobut-1-ene-1,2,4-tricarboxylate; 3-Carboxy-2-hydroxymuconate semialdehyde; 4-Carboxy-2-hydroxymuconate semialdehyde; 3-Carboxy-2,5-dihydro-5-oxofuran-2-acetate; 2-Hydroxy-2-hydropyrone-4,6-dicarboxylate; Parapyruvate; 4-Methylene-2-oxoglutarate; (1R,6S)-1,6-Dihydroxycyclohexa-2,4-diene-1-carboxylate; Cyclohexa-1,5-diene-1-carbonyl-CoA; 2-Aminobenzenesulfonate; 3-Sulfocatechol; 3-Hydroxypimeloyl-CoA; 3-Oxopimeloyl-CoA; 6-Carboxyhex-2-enoyl-CoA; 6-Hydroxycyclohex-1-ene-1-carbonyl-CoA; Cyclohexa-2,5-diene-1-carbonyl-CoA; Cyclohexa-1,4-diene-1-carbonyl-CoA; Cyclohex-1-ene-1-carbonyl-CoA; 2-Hydroxycyclohexane-1-carbonyl-CoA; 2-Oxocyclohexane-1-carbonyl-CoA; 6-Oxocyclohex-1-ene-1-carbonyl-CoA; Cyclohexane-1-carboxylate; Cyclohexane-1-carbonyl-CoA; 5-Carboxy-2-pentenoyl-CoA; (S)-5-Oxo-2,5-dihydrofuran-2-acetate; 3,4-Didehydroadipyl-CoA; 3,4-Didehydroadipyl-CoA semialdehyde; 2,3-Epoxy-2,3-dihydrobenzoyl-CoA; 2,6-Dihydroxybenzoate; cis-4-Hydroxycyclohexane-1-carboxylate; 4-Oxocyclohex-2-ene-1-carboxylate; 4-Oxocyclohex-2,5-dienecarboxylate

Related pathways
* Glycolysis / Gluconeogenesis; Citrate cycle (TCA cycle); Tyrosine metabolism; Phenylalanine metabolism; Aminobenzoate degradation; Folate biosynthesis
